Pyruvate fermentation to lactate in Cocos nucifera

Class: Fermentation. Proteins placed by automatic annotation (unreviewed entries).

Sub-pathway: (S)-lactate from pyruvate
Step 1 of 1: L-lactate dehydrogenase (EC 1.1.1.27). Genes: COCNU_09G003210 (A0A8K0N782)
  (S)-lactate + NAD(+) = pyruvate + NADH + H(+) [RHEA:23444]
